Organism: Arabidopsis thaliana
Source: MapMan bin assignment (PLAZA 5.0)

Genes assigned to this bin (1):
- FIP37 (FKBP12 interacting protein 37)

MapMan bin: RNA processing > RNA modification > mRNA methylation > adenosine N6-methylation > adenosine N6-methyltransferase complex > regulatory component FIP37
Identifier: 16.5.8.1.1.3
Parent bin: RNA processing > RNA modification > mRNA methylation > adenosine N6-methylation > adenosine N6-methyltransferase complex
